pyrimidine nucleobases salvage I

Organism: Lactococcus lactis 1064-C11
Source: Lactococcus_lactis_1064_C11_PGDB PathoLogic 1.0 (computationally predicted pathway/genome database)

Identifier: PWY-7183
Synonyms: uracil salvage
Pathway class: Pyrimidine Nucleotide Salvage
Part of: superpathway of pyrimidine nucleobases salvage
Linked pathways: UMP -> UTP and CTP de novo biosynthesis
Evidence: computational

Reaction steps:
1. 5-phospho-α-D-ribose 1-diphosphate + uracil => diphosphate + UMP (EC 2.4.2.9; URACIL-PRIBOSYLTRANS-RXN)
   enzyme: Uracil phosphoribosyltransferase, encoded by upp (PPHIGDPK_01575)

Genes (1): upp
